Migut.L01068 targets (part 2 of 2)
Mimulus guttatus, PlantRegMap

Method: promoter scan with the factor's binding motif, no further support

Genes with the motif in their promoter, continued:
Migut.H01652, Migut.H01658, Migut.H01668, Migut.H01697, Migut.H01709, Migut.H01713, Migut.H01718, Migut.H01727, Migut.H01734, Migut.H01745, Migut.H01755, Migut.H01756, Migut.H01766, Migut.H01769, Migut.H01775, Migut.H01777, Migut.H01789, Migut.H01798, Migut.H01819, Migut.H01843, Migut.H01855, Migut.H01861, Migut.H01891, Migut.H01893, Migut.H01914,
Migut.H01921, Migut.H01926, Migut.H01930, Migut.H01935, Migut.H01945, Migut.H01955, Migut.H01967, Migut.H01969, Migut.H01971, Migut.H01975, Migut.H01980, Migut.H01989, Migut.H01994, Migut.H01996, Migut.H02001, Migut.H02002, Migut.H02009, Migut.H02010, Migut.H02012, Migut.H02014, Migut.H02016, Migut.H02028, Migut.H02031, Migut.H02040, Migut.H02042,
Migut.H02048, Migut.H02068, Migut.H02070, Migut.H02074, Migut.H02104, Migut.H02117, Migut.H02122, Migut.H02124, Migut.H02134, Migut.H02148, Migut.H02153, Migut.H02157, Migut.H02196, Migut.H02199, Migut.H02202, Migut.H02211, Migut.H02218, Migut.H02222, Migut.H02227, Migut.H02228, Migut.H02229, Migut.H02246, Migut.H02248, Migut.H02262, Migut.H02263,
Migut.H02279, Migut.H02302, Migut.H02328, Migut.H02336, Migut.H02339, Migut.H02341, Migut.H02357, Migut.H02370, Migut.H02373, Migut.H02374, Migut.H02393, Migut.H02394, Migut.H02397, Migut.H02402, Migut.H02413, Migut.H02421, Migut.H02428, Migut.H02481, Migut.H02491, Migut.H02496, Migut.H02499, Migut.H02518, Migut.H02524, Migut.H02527, Migut.H02528,
Migut.H02530, Migut.H02540, Migut.H02541, Migut.H02542, Migut.H02553, Migut.H02556, Migut.I00005, Migut.I00011, Migut.I00034, Migut.I00037, Migut.I00042, Migut.I00052, Migut.I00060, Migut.I00065, Migut.I00071, Migut.I00079, Migut.I00087, Migut.I00092, Migut.I00118, Migut.I00122, Migut.I00124, Migut.I00128, Migut.I00150, Migut.I00175, Migut.I00191,
Migut.I00201, Migut.I00206, Migut.I00216, Migut.I00239, Migut.I00246, Migut.I00260, Migut.I00286, Migut.I00291, Migut.I00302, Migut.I00308, Migut.I00310, Migut.I00335, Migut.I00336, Migut.I00382, Migut.I00385, Migut.I00412, Migut.I00420, Migut.I00425, Migut.I00454, Migut.I00459, Migut.I00479, Migut.I00495, Migut.I00502, Migut.I00518, Migut.I00525,
Migut.I00528, Migut.I00529, Migut.I00530, Migut.I00531, Migut.I00544, Migut.I00553, Migut.I00577, Migut.I00595, Migut.I00597, Migut.I00600, Migut.I00606, Migut.I00608, Migut.I00640, Migut.I00655, Migut.I00662, Migut.I00675, Migut.I00704, Migut.I00714, Migut.I00725, Migut.I00737, Migut.I00755, Migut.I00762, Migut.I00763, Migut.I00764, Migut.I00765,
Migut.I00766, Migut.I00772, Migut.I00783, Migut.I00792, Migut.I00817, Migut.I00818, Migut.I00825, Migut.I00841, Migut.I00871, Migut.I00872, Migut.I00921, Migut.I00922, Migut.I00935, Migut.I00936, Migut.I00937, Migut.I00940, Migut.I00943, Migut.I00949, Migut.I00953, Migut.I00980, Migut.I01018, Migut.I01020, Migut.I01029, Migut.I01039, Migut.I01050,
Migut.I01052, Migut.I01079, Migut.I01099, Migut.I01100, Migut.I01110, Migut.I01113, Migut.I01139, Migut.I01142, Migut.I01164, Migut.I01165, Migut.I01172, Migut.I01176, Migut.I01177, Migut.I01192, Migut.I01204, Migut.I01208, Migut.I01215, Migut.J00012, Migut.J00026, Migut.J00028, Migut.J00049, Migut.J00073, Migut.J00081, Migut.J00085, Migut.J00091,
Migut.J00118, Migut.J00135, Migut.J00140, Migut.J00142, Migut.J00147, Migut.J00148, Migut.J00156, Migut.J00169, Migut.J00217, Migut.J00219, Migut.J00253, Migut.J00255, Migut.J00265, Migut.J00266, Migut.J00274, Migut.J00283, Migut.J00295, Migut.J00299, Migut.J00305, Migut.J00352, Migut.J00358, Migut.J00374, Migut.J00379, Migut.J00380, Migut.J00385,
Migut.J00388, Migut.J00398, Migut.J00418, Migut.J00421, Migut.J00447, Migut.J00455, Migut.J00465, Migut.J00485, Migut.J00492, Migut.J00497, Migut.J00540, Migut.J00546, Migut.J00566, Migut.J00576, Migut.J00581, Migut.J00588, Migut.J00600, Migut.J00601, Migut.J00612, Migut.J00620, Migut.J00642, Migut.J00643, Migut.J00677, Migut.J00678, Migut.J00684,
Migut.J00685, Migut.J00695, Migut.J00745, Migut.J00756, Migut.J00760, Migut.J00822, Migut.J00824, Migut.J00846, Migut.J00848, Migut.J00858, Migut.J00859, Migut.J00881, Migut.J00887, Migut.J00896, Migut.J00898, Migut.J00909, Migut.J00913, Migut.J00925, Migut.J00926, Migut.J00934, Migut.J00945, Migut.J00949, Migut.J00961, Migut.J00972, Migut.J00988,
Migut.J00989, Migut.J00990, Migut.J00991, Migut.J00997, Migut.J01002, Migut.J01003, Migut.J01019, Migut.J01021, Migut.J01026, Migut.J01034, Migut.J01065, Migut.J01072, Migut.J01080, Migut.J01091, Migut.J01123, Migut.J01128, Migut.J01141, Migut.J01162, Migut.J01179, Migut.J01182, Migut.J01193, Migut.J01210, Migut.J01227, Migut.J01246, Migut.J01247,
Migut.J01252, Migut.J01256, Migut.J01269, Migut.J01275, Migut.J01279, Migut.J01281, Migut.J01286, Migut.J01299, Migut.J01307, Migut.J01308, Migut.J01321, Migut.J01335, Migut.J01356, Migut.J01365, Migut.J01379, Migut.J01384, Migut.J01391, Migut.J01406, Migut.J01411, Migut.J01416, Migut.J01424, Migut.J01450, Migut.J01451, Migut.J01459, Migut.J01470,
Migut.J01487, Migut.J01488, Migut.J01493, Migut.J01495, Migut.J01513, Migut.J01514, Migut.J01515, Migut.J01522, Migut.J01528, Migut.J01550, Migut.J01554, Migut.J01556, Migut.J01610, Migut.J01613, Migut.J01633, Migut.J01641, Migut.J01649, Migut.J01663, Migut.J01697, Migut.J01704, Migut.J01713, Migut.J01714, Migut.J01720, Migut.J01733, Migut.J01734,
Migut.J01743, Migut.J01751, Migut.J01752, Migut.J01753, Migut.J01765, Migut.J01785, Migut.J01797, Migut.J01810, Migut.J01812, Migut.J01841, Migut.J01852, Migut.J01864, Migut.J01894, Migut.K00007, Migut.K00010, Migut.K00021, Migut.K00028, Migut.K00070, Migut.K00082, Migut.K00097, Migut.K00098, Migut.K00103, Migut.K00118, Migut.K00190, Migut.K00192,
Migut.K00197, Migut.K00198, Migut.K00209, Migut.K00212, Migut.K00220, Migut.K00221, Migut.K00225, Migut.K00237, Migut.K00243, Migut.K00244, Migut.K00245, Migut.K00246, Migut.K00258, Migut.K00265, Migut.K00268, Migut.K00275, Migut.K00296, Migut.K00306, Migut.K00309, Migut.K00312, Migut.K00319, Migut.K00326, Migut.K00330, Migut.K00332, Migut.K00338,
Migut.K00342, Migut.K00353, Migut.K00387, Migut.K00394, Migut.K00415, Migut.K00421, Migut.K00435, Migut.K00443, Migut.K00462, Migut.K00489, Migut.K00494, Migut.K00496, Migut.K00510, Migut.K00524, Migut.K00547, Migut.K00570, Migut.K00574, Migut.K00584, Migut.K00588, Migut.K00591, Migut.K00592, Migut.K00596, Migut.K00598, Migut.K00614, Migut.K00644,
Migut.K00649, Migut.K00650, Migut.K00653, Migut.K00662, Migut.K00665, Migut.K00667, Migut.K00685, Migut.K00720, Migut.K00728, Migut.K00736, Migut.K00767, Migut.K00774, Migut.K00782, Migut.K00783, Migut.K00805, Migut.K00806, Migut.K00809, Migut.K00814, Migut.K00819, Migut.K00823, Migut.K00837, Migut.K00845, Migut.K00860, Migut.K00862, Migut.K00871,
Migut.K00879, Migut.K00886, Migut.K00909, Migut.K00911, Migut.K00915, Migut.K00920, Migut.K00928, Migut.K00929, Migut.K00944, Migut.K00953, Migut.K00963, Migut.K00978, Migut.K00996, Migut.K00998, Migut.K01000, Migut.K01001, Migut.K01005, Migut.K01028, Migut.K01082, Migut.K01084, Migut.K01088, Migut.K01095, Migut.K01101, Migut.K01102, Migut.K01109,
Migut.K01111, Migut.K01117, Migut.K01126, Migut.K01148, Migut.K01150, Migut.K01152, Migut.K01153, Migut.K01167, Migut.K01170, Migut.K01172, Migut.K01178, Migut.K01179, Migut.K01183, Migut.K01192, Migut.K01196, Migut.K01202, Migut.K01209, Migut.K01218, Migut.K01219, Migut.K01241, Migut.K01245, Migut.K01255, Migut.K01259, Migut.K01271, Migut.K01347,
Migut.K01355, Migut.K01360, Migut.K01372, Migut.K01374, Migut.K01382, Migut.K01385, Migut.K01395, Migut.K01407, Migut.K01414, Migut.K01422, Migut.K01430, Migut.K01451, Migut.K01471, Migut.K01479, Migut.K01487, Migut.K01489, Migut.K01491, Migut.K01492, Migut.K01495, Migut.K01500, Migut.K01508, Migut.K01510, Migut.K01514, Migut.K01516, Migut.L00038,
Migut.L00053, Migut.L00057, Migut.L00061, Migut.L00065, Migut.L00074, Migut.L00075, Migut.L00078, Migut.L00080, Migut.L00084, Migut.L00087, Migut.L00089, Migut.L00106, Migut.L00125, Migut.L00132, Migut.L00153, Migut.L00154, Migut.L00168, Migut.L00173, Migut.L00174, Migut.L00176, Migut.L00177, Migut.L00180, Migut.L00192, Migut.L00198, Migut.L00208,
Migut.L00219, Migut.L00230, Migut.L00232, Migut.L00250, Migut.L00260, Migut.L00267, Migut.L00282, Migut.L00291, Migut.L00294, Migut.L00313, Migut.L00319, Migut.L00322, Migut.L00353, Migut.L00381, Migut.L00388, Migut.L00390, Migut.L00392, Migut.L00403, Migut.L00411, Migut.L00413, Migut.L00415, Migut.L00463, Migut.L00465, Migut.L00475, Migut.L00477,
Migut.L00489, Migut.L00506, Migut.L00514, Migut.L00529, Migut.L00550, Migut.L00562, Migut.L00576, Migut.L00584, Migut.L00594, Migut.L00607, Migut.L00609, Migut.L00610, Migut.L00641, Migut.L00644, Migut.L00677, Migut.L00682, Migut.L00700, Migut.L00702, Migut.L00703, Migut.L00732, Migut.L00742, Migut.L00745, Migut.L00746, Migut.L00761, Migut.L00762,
Migut.L00783, Migut.L00785, Migut.L00787, Migut.L00817, Migut.L00825, Migut.L00838, Migut.L00841, Migut.L00843, Migut.L00844, Migut.L00850, Migut.L00854, Migut.L00855, Migut.L00857, Migut.L00871, Migut.L00875, Migut.L00900, Migut.L00922, Migut.L00939, Migut.L00970, Migut.L00974, Migut.L00987, Migut.L01008, Migut.L01022, Migut.L01059, Migut.L01094,
Migut.L01101, Migut.L01118, Migut.L01121, Migut.L01125, Migut.L01128, Migut.L01161, Migut.L01175, Migut.L01185, Migut.L01191, Migut.L01203, Migut.L01207, Migut.L01224, Migut.L01234, Migut.L01244, Migut.L01257, Migut.L01259, Migut.L01265, Migut.L01271, Migut.L01272, Migut.L01273, Migut.L01284, Migut.L01304, Migut.L01334, Migut.L01353, Migut.L01366,
Migut.L01391, Migut.L01397, Migut.L01402, Migut.L01407, Migut.L01417, Migut.L01444, Migut.L01463, Migut.L01469, Migut.L01502, Migut.L01505, Migut.L01506, Migut.L01520, Migut.L01522, Migut.L01525, Migut.L01549, Migut.L01550, Migut.L01560, Migut.L01580, Migut.L01591, Migut.L01606, Migut.L01626, Migut.L01645, Migut.L01652, Migut.L01654, Migut.L01667,
Migut.L01675, Migut.L01681, Migut.L01693, Migut.L01709, Migut.L01715, Migut.L01732, Migut.L01755, Migut.L01774, Migut.L01785, Migut.L01802, Migut.L01818, Migut.L01831, Migut.L01844, Migut.L01852, Migut.L01856, Migut.L01869, Migut.L01881, Migut.L01888, Migut.L01976, Migut.L01984, Migut.L01994, Migut.L02014, Migut.L02025, Migut.L02053, Migut.M00001,
Migut.M00005, Migut.M00022, Migut.M00051, Migut.M00060, Migut.M00065, Migut.M00074, Migut.M00091, Migut.M00092, Migut.M00099, Migut.M00139, Migut.M00143, Migut.M00189, Migut.M00197, Migut.M00217, Migut.M00219, Migut.M00221, Migut.M00231, Migut.M00232, Migut.M00238, Migut.M00250, Migut.M00256, Migut.M00257, Migut.M00258, Migut.M00291, Migut.M00310,
Migut.M00327, Migut.M00329, Migut.M00333, Migut.M00334, Migut.M00344, Migut.M00347, Migut.M00370, Migut.M00395, Migut.M00396, Migut.M00448, Migut.M00464, Migut.M00475, Migut.M00484, Migut.M00495, Migut.M00496, Migut.M00508, Migut.M00509, Migut.M00514, Migut.M00515, Migut.M00532, Migut.M00539, Migut.M00544, Migut.M00550, Migut.M00551, Migut.M00552,
Migut.M00559, Migut.M00577, Migut.M00601, Migut.M00609, Migut.M00610, Migut.M00613, Migut.M00621, Migut.M00626, Migut.M00629, Migut.M00634, Migut.M00637, Migut.M00664, Migut.M00676, Migut.M00678, Migut.M00681, Migut.M00684, Migut.M00699, Migut.M00704, Migut.M00712, Migut.M00714, Migut.M00717, Migut.M00720, Migut.M00750, Migut.M00756, Migut.M00765,
Migut.M00786, Migut.M00787, Migut.M00816, Migut.M00817, Migut.M00820, Migut.M00821, Migut.M00830, Migut.M00832, Migut.M00848, Migut.M00851, Migut.M00853, Migut.M00854, Migut.M00867, Migut.M00870, Migut.M00873, Migut.M00874, Migut.M00888, Migut.M00892, Migut.M00925, Migut.M00931, Migut.M00938, Migut.M00942, Migut.M00975, Migut.M00982, Migut.M00983,
Migut.M01025, Migut.M01071, Migut.M01072, Migut.M01109, Migut.M01126, Migut.M01134, Migut.M01138, Migut.M01148, Migut.M01162, Migut.M01180, Migut.M01184, Migut.M01200, Migut.M01201, Migut.M01211, Migut.M01213, Migut.M01221, Migut.M01228, Migut.M01237, Migut.M01247, Migut.M01267, Migut.M01281, Migut.M01312, Migut.M01315, Migut.M01323, Migut.M01334,
Migut.M01345, Migut.M01357, Migut.M01387, Migut.M01390, Migut.M01393, Migut.M01407, Migut.M01419, Migut.M01420, Migut.M01422, Migut.M01453, Migut.M01457, Migut.M01513, Migut.M01515, Migut.M01521, Migut.M01527, Migut.M01529, Migut.M01575, Migut.M01588, Migut.M01591, Migut.M01597, Migut.M01614, Migut.M01619, Migut.M01646, Migut.M01652, Migut.M01657,
Migut.M01662, Migut.M01673, Migut.M01680, Migut.M01683, Migut.M01684, Migut.M01689, Migut.M01701, Migut.M01721, Migut.M01723, Migut.M01746, Migut.M01755, Migut.M01769, Migut.M01775, Migut.M01776, Migut.M01777, Migut.M01779, Migut.M01787, Migut.M01805, Migut.M01806, Migut.M01818, Migut.M01823, Migut.M01847, Migut.M01869, Migut.M01874, Migut.M01900,
Migut.M01906, Migut.M01918, Migut.M01922, Migut.M01924, Migut.M01929, Migut.M01948, Migut.M01966, Migut.M01967, Migut.M01981, Migut.M02008, Migut.M02031, Migut.M02037, Migut.M02038, Migut.N00002, Migut.N00010, Migut.N00011, Migut.N00018, Migut.N00019, Migut.N00033, Migut.N00039, Migut.N00042, Migut.N00056, Migut.N00062, Migut.N00072, Migut.N00122,
Migut.N00123, Migut.N00126, Migut.N00133, Migut.N00139, Migut.N00148, Migut.N00155, Migut.N00171, Migut.N00187, Migut.N00207, Migut.N00213, Migut.N00220, Migut.N00229, Migut.N00230, Migut.N00240, Migut.N00242, Migut.N00246, Migut.N00247, Migut.N00253, Migut.N00263, Migut.N00266, Migut.N00284, Migut.N00305, Migut.N00313, Migut.N00315, Migut.N00322,
Migut.N00327, Migut.N00336, Migut.N00350, Migut.N00359, Migut.N00360, Migut.N00362, Migut.N00370, Migut.N00371, Migut.N00372, Migut.N00377, Migut.N00381, Migut.N00382, Migut.N00410, Migut.N00422, Migut.N00424, Migut.N00426, Migut.N00428, Migut.N00432, Migut.N00462, Migut.N00463, Migut.N00466, Migut.N00470, Migut.N00500, Migut.N00507, Migut.N00509,
Migut.N00510, Migut.N00511, Migut.N00512, Migut.N00515, Migut.N00531, Migut.N00535, Migut.N00551, Migut.N00553, Migut.N00566, Migut.N00572, Migut.N00584, Migut.N00591, Migut.N00602, Migut.N00603, Migut.N00609, Migut.N00630, Migut.N00642, Migut.N00650, Migut.N00660, Migut.N00674, Migut.N00685, Migut.N00689, Migut.N00698, Migut.N00699, Migut.N00703,
Migut.N00707, Migut.N00712, Migut.N00713, Migut.N00729, Migut.N00730, Migut.N00737, Migut.N00738, Migut.N00741, Migut.N00747, Migut.N00772, Migut.N00778, Migut.N00780, Migut.N00801, Migut.N00823, Migut.N00825, Migut.N00827, Migut.N00829, Migut.N00830, Migut.N00841, Migut.N00856, Migut.N00883, Migut.N00892, Migut.N00905, Migut.N00909, Migut.N00920,
Migut.N00925, Migut.N00928, Migut.N00938, Migut.N00948, Migut.N00951, Migut.N00957, Migut.N00993, Migut.N00995, Migut.N01010, Migut.N01014, Migut.N01024, Migut.N01027, Migut.N01032, Migut.N01077, Migut.N01078, Migut.N01083, Migut.N01084, Migut.N01087, Migut.N01106, Migut.N01111, Migut.N01137, Migut.N01140, Migut.N01143, Migut.N01144, Migut.N01145,
Migut.N01149, Migut.N01183, Migut.N01184, Migut.N01187, Migut.N01193, Migut.N01195, Migut.N01196, Migut.N01202, Migut.N01212, Migut.N01234, Migut.N01241, Migut.N01242, Migut.N01246, Migut.N01253, Migut.N01280, Migut.N01292, Migut.N01295, Migut.N01300, Migut.N01319, Migut.N01320, Migut.N01323, Migut.N01334, Migut.N01340, Migut.N01344, Migut.N01345,
Migut.N01349, Migut.N01351, Migut.N01372, Migut.N01394, Migut.N01395, Migut.N01417, Migut.N01421, Migut.N01424, Migut.N01455, Migut.N01462, Migut.N01469, Migut.N01473, Migut.N01484, Migut.N01488, Migut.N01494, Migut.N01497, Migut.N01500, Migut.N01532, Migut.N01546, Migut.N01575, Migut.N01628, Migut.N01640, Migut.N01647, Migut.N01658, Migut.N01668,
Migut.N01675, Migut.N01677, Migut.N01687, Migut.N01688, Migut.N01696, Migut.N01719, Migut.N01735, Migut.N01741, Migut.N01750, Migut.N01753, Migut.N01758, Migut.N01766, Migut.N01768, Migut.N01769, Migut.N01778, Migut.N01786, Migut.N01796, Migut.N01801, Migut.N01804, Migut.N01808, Migut.N01823, Migut.N01844, Migut.N01890, Migut.N01897, Migut.N01898,
Migut.N01909, Migut.N01917, Migut.N01928, Migut.N01929, Migut.N01931, Migut.N01934, Migut.N01935, Migut.N01947, Migut.N01978, Migut.N01988, Migut.N01999, Migut.N02000, Migut.N02007, Migut.N02011, Migut.N02022, Migut.N02024, Migut.N02031, Migut.N02032, Migut.N02035, Migut.N02040, Migut.N02060, Migut.N02099, Migut.N02108, Migut.N02131, Migut.N02146,
Migut.N02147, Migut.N02148, Migut.N02155, Migut.N02158, Migut.N02165, Migut.N02172, Migut.N02179, Migut.N02206, Migut.N02215, Migut.N02226, Migut.N02232, Migut.N02252, Migut.N02286, Migut.N02287, Migut.N02288, Migut.N02289, Migut.N02311, Migut.N02316, Migut.N02335, Migut.N02340, Migut.N02345, Migut.N02349, Migut.N02356, Migut.N02366, Migut.N02373,
Migut.N02396, Migut.N02402, Migut.N02407, Migut.N02411, Migut.N02414, Migut.N02425, Migut.N02439, Migut.N02448, Migut.N02451, Migut.N02453, Migut.N02454, Migut.N02464, Migut.N02486, Migut.N02489, Migut.N02544, Migut.N02571, Migut.N02573, Migut.N02582, Migut.N02583, Migut.N02606, Migut.N02621, Migut.N02624, Migut.N02630, Migut.N02635, Migut.N02646,
Migut.N02651, Migut.N02660, Migut.N02680, Migut.N02681, Migut.N02686, Migut.N02717, Migut.N02723, Migut.N02739, Migut.N02757, Migut.N02758, Migut.N02759, Migut.N02760, Migut.N02762, Migut.N02791, Migut.N02806, Migut.N02809, Migut.N02820, Migut.N02829, Migut.N02830, Migut.N02836, Migut.N02844, Migut.N02847, Migut.N02851, Migut.N02860, Migut.N02862,
Migut.N02869, Migut.N02878, Migut.N02879, Migut.N02893, Migut.N02895, Migut.N02918, Migut.N02929, Migut.N02936, Migut.N02940, Migut.N02964, Migut.N02973, Migut.N02981, Migut.N03000, Migut.N03002, Migut.N03010, Migut.N03031, Migut.N03038, Migut.N03070, Migut.N03071, Migut.N03073, Migut.N03083, Migut.N03101, Migut.N03102, Migut.N03118, Migut.N03120,
Migut.N03127, Migut.N03149, Migut.N03206, Migut.N03212, Migut.N03216, Migut.N03223, Migut.N03229, Migut.N03238, Migut.N03244, Migut.N03249, Migut.N03290, Migut.N03316, Migut.N03327, Migut.N03364, Migut.N03368, Migut.O00008, Migut.O00077, Migut.O00093, Migut.O00094, Migut.O00137, Migut.O00147, Migut.O00163, Migut.O00169, Migut.O00188, Migut.O00196,
Migut.O00201, Migut.O00203, Migut.O00218, Migut.O00222, Migut.O00228, Migut.O00239, Migut.O00243, Migut.O00248, Migut.O00250, Migut.O00251, Migut.O00273, Migut.O00274, Migut.O00279, Migut.O00286, Migut.O00287, Migut.O00294, Migut.O00301, Migut.O00305, Migut.O00316, Migut.O00328, Migut.O00340, Migut.O00344, Migut.O00371, Migut.O00372, Migut.O00376,
Migut.O00377, Migut.O00379, Migut.O00388, Migut.O00397, Migut.O00399, Migut.O00414, Migut.O00422, Migut.O00437, Migut.O00451, Migut.O00476, Migut.O00484, Migut.O00489, Migut.O00494, Migut.O00510, Migut.O00519, Migut.O00538, Migut.O00540, Migut.O00543, Migut.O00545, Migut.O00557, Migut.O00558, Migut.O00572, Migut.O00593, Migut.O00611, Migut.O00619,
Migut.O00626, Migut.O00627, Migut.O00631, Migut.O00636, Migut.O00637, Migut.O00639, Migut.O00644, Migut.O00649, Migut.O00653, Migut.O00654, Migut.O00656, Migut.O00671, Migut.O00673, Migut.O00675, Migut.O00676, Migut.O00680, Migut.O00690, Migut.O00692, Migut.O00698, Migut.O00699, Migut.O00701, Migut.O00706, Migut.O00710, Migut.O00711, Migut.O00716,
Migut.O00721, Migut.O00727, Migut.O00732, Migut.O00737, Migut.O00744, Migut.O00748, Migut.O00762, Migut.O00764, Migut.O00770, Migut.O00775, Migut.O00778, Migut.O00780, Migut.O00787, Migut.O00792, Migut.O00794, Migut.O00805, Migut.O00815, Migut.O00821, Migut.O00831, Migut.O00840, Migut.O00844, Migut.O00846, Migut.O00850, Migut.O00868, Migut.O00878,
Migut.O00899, Migut.O00900, Migut.O00912, Migut.O00919, Migut.O00932, Migut.O00933, Migut.O00940, Migut.O00941, Migut.O00963, Migut.O00965, Migut.O00976, Migut.O00977, Migut.O00981
